Stenotrophomonas maltophilia MER1
=================================

Carbohydrate-active enzymes of this genome, by CAZy family (locus or protein name [GenBank protein]).
Taxonomy ID: 40324
Lineage: cellular organisms; Bacteria; Pseudomonadati; Pseudomonadota; Gammaproteobacteria; Lysobacterales; Lysobacteraceae; Stenotrophomonas; group; Stenotrophomonas maltophilia
Glycoside Hydrolases (GH) in 38 proteins; GlycosylTransferases (GT) in 42 proteins; Polysaccharide Lyases (PL) in 2 proteins; Carbohydrate Esterases (CE) in 5 proteins; Auxiliary Activitys (AA) in 1 proteins; Carbohydrate-Binding Modules (CBM) in 11 proteins

GH2 (1): G6052_09365 [QII28918.1]
GH3 (3): G6052_15150 (NagZ) [QII29984.1]; G6052_01820 [QII27529.1]; G6052_12175 [QII29442.1]
GH5 (1): G6052_06050 [QII31083.1]
GH13 (2): G6052_05275 [QII28171.1]; G6052_05300 [QII28176.1]
GH15 (1): G6052_16150 [QII30175.1]
GH18 (1): G6052_14290 [QII29828.1]
GH19 (1): G6052_12535 [QII29505.1]
GH20 (1): G6052_17515 [QII30435.1]
GH23 (3): G6052_07220 [QII28531.1]; G6052_02165 [QII27598.1]; G6052_17440 [QII30420.1]
GH23+CBM50 (2): G6052_04400 [QII28006.1]; G6052_14565 [QII29877.1]
GH31+CBM32+CBM51 (1): G6052_19590 [QII31209.1]
GH43+CBM91 (1): G6052_00200 [QII27229.1]
GH73 (1): G6052_09960 (FlgJ) [QII29035.1]
GH92 (3): G6052_09340 [QII31111.1]; G6052_17090 [QII30353.1]; G6052_11210 [QII29260.1]
GH97 (1): G6052_05285 [QII28173.1]
GH102 (1): G6052_00635 [QII27315.1]
GH103 (2): G6052_20520 [QII31217.1]; G6052_17620 (MltB) [QII30456.1]
GH104 (1): G6052_04700 [QII28061.1]
GH109 (1): G6052_19580 [QII30821.1]
GH144 (1): G6052_13615 [QII29705.1]
GH186 (1): G6052_00305 [QII27250.1]
GHnc (4): G6052_12595 [QII29512.1]; G6052_00825 [QII27349.1]; G6052_17615 [QII30455.1]; G6052_04585 (MltG) [QII28039.1]
GT1 (1): G6052_20240 [QII30948.1]
GT2 (12): G6052_18100 (MdoH) [QII30550.1]; G6052_02630 [QII31049.1]; G6052_20070 [QII30914.1]; G6052_20285 [QII30957.1]; G6052_18320 [QII30590.1]; G6052_16210 [QII30187.1]; G6052_13790 (PgaC) [QII29736.1]; G6052_00940 [QII27371.1]; G6052_02910 [QII27741.1]; G6052_02610 [QII27685.1]; G6052_15605 [QII30067.1]; G6052_02605 [QII27684.1]
GT2+GTnc (1): G6052_15850 [QII30116.1]
GT4 (5): G6052_04225 [QII27982.1]; G6052_14440 [QII29852.1]; G6052_16215 [QII30188.1]; G6052_16225 [QII30190.1]; G6052_17080 [QII30351.1]
GT4+GT2 (1): G6052_02600 [QII27683.1]
GT9 (1): G6052_04440 [QII28013.1]
GT19 (1): G6052_06685 (LpxB) [QII28432.1]
GT20 (1): G6052_16155 (OtsA) [QII30176.1]
GT28 (1): G6052_03175 (MurG) [QII27786.1]
GT30 (1): G6052_17060 [QII30348.1]
GT41 (1): G6052_03725 [QII27890.1]
GT51 (4): G6052_15610 (MtgA) [QII30068.1]; G6052_15845 (MrcB) [QII30115.1]; G6052_15430 (PbpC) [QII30034.1]; G6052_16560 [QII30253.1]
GT60 (1): G6052_17125 [QII30360.1]
GT84+GH189+GH94 (1): G6052_10630 [QII31124.1]
GT119 (3): G6052_03170 (FtsW) [QII27785.1]; G6052_17650 (RodA) [QII30462.1]; G6052_17640 (RodA) [QII30460.1]
GT121 (2): G6052_18325 [QII31195.1]; G6052_17075 [QII30350.1]
GTnc (3): G6052_02905 [QII27740.1]; G6052_16235 [QII30192.1]; G6052_02655 [QII27691.1]
PL6 (1): G6052_15725 [QII30091.1]
PL17 (1): G6052_15730 [QII30092.1]
CE4+GH153 (1): G6052_13785 (PgaB) [QII29735.1]
CE9 (2): G6052_17485 (NagA) [QII30429.1]; G6052_19615 (NagA) [QII30827.1]
CE11 (1): G6052_03205 [QII27792.1]
CE12 (1): G6052_00220 [QII27233.1]
AA10+CBM73 (1): G6052_19875 [QII30875.1]
CBM12+GH18 (1): G6052_02830 [QII27726.1]
CBM32 (1): G6052_08990 [QII28853.1]
CBM50 (3): G6052_18840 [QII30688.1]; G6052_18350 [QII30595.1]; G6052_07760 [QII28625.1]